Phospholipid metabolism in Bradyrhizobium betae

Class: Lipid metabolism. Proteins placed by automatic annotation (unreviewed entries).

Member: acyl phosphate:glycerol-3-phosphate acyltransferase (EC 2.3.1.275). Genes: plsY (B5V03_20450, A0A4Q1V2V0), plsY (B5V03_02285, A0A4Q1VNK1)
  an acyl phosphate + sn-glycerol 3-phosphate = a 1-acyl-sn-glycero-3-phosphate + phosphate [RHEA:34075]
Member: phosphate acyltransferase (EC 2.3.1.274). Genes: plsX (B5V03_20050, A0A4Q1V0S3)
  a fatty acyl-[ACP] + phosphate = an acyl phosphate + holo-[ACP] [RHEA:42292]
